EMBL GEMs Bordetella pertussis Tohama I: Transport, Outer Membrane
Organism: Bordetella pertussis Tohama I
11 reactions and 7 genes.
The model file names no subsystems; reactions are grouped by the subsystem or pathway that their identifiers have in BiGG, VMH, KEGG or MetaCyc, so a group may be only a fragment of its pathway.

1. 4-hydroxybenzaldehyde transport via diffusion (extracellular to periplasm)
   4-Hydroxybenzaldehyde [extracellular space] <=> 4-Hydroxybenzaldehyde [periplasm]
   Genes: NP_880689.1 or NP_881875.1

2. Butanol transport via diffusion (extracellular to periplasm)
   Butanol [extracellular space] <=> Butanol [periplasm]
   Genes: NP_880689.1 or NP_881875.1

3. Fe-enterobactin transport via ton system (extracellular)
   Fe-enterobactin [extracellular space] + H+ [periplasm] => H+ [cytosol] + Fe-enterobactin [periplasm]
   Genes: NP_881483.1 and NP_882046.1 and NP_882047.1 and NP_882048.1

4. Guanine transport via diffusion (extracellular to periplasm)
   Guanine [extracellular space] <=> Guanine [periplasm]
   Genes: NP_880689.1 or NP_881875.1

5. 4-hydroxyphenylacetate transport via diffusion (extracellular to periplasm)
   4-Hydroxyphenylacetate [extracellular space] <=> 4-Hydroxyphenylacetate [periplasm]

6. Isobutyrate transport via diffusion (extracellular to periplasm)
   Isobutyrate [extracellular space] <=> Isobutyrate [periplasm]
   Genes: NP_880689.1 or NP_881875.1

7. KDO(2)-lipid IV A transport via vector (periplasm to extracellular)
   KDO(2)-lipid IV(A) [periplasm] => KDO(2)-lipid IV(A) [extracellular space]

8. Oxalate:Formate antiporter (extracellular to periplasm)
   Oxalate [extracellular space] <=> Oxalate [periplasm]
   Genes: NP_880689.1 or NP_881875.1

9. Salmochelin S4 Fe III transport via ton system extracellular
   H+ [periplasm] + Salmochelin-S4-Fe-III [extracellular space] => H+ [cytosol] + Salmochelin-S4-Fe-III [periplasm]
   Genes: (NP_879220.1 and NP_882046.1 and NP_882047.1 and NP_882048.1) or (NP_881483.1 and NP_882046.1 and NP_882047.1 and NP_882048.1)

10. Toluene  outer membrane porin transport
   Toluene [extracellular space] <=> Toluene [periplasm]
   Genes: NP_880689.1 or NP_881875.1

11. Vanillate transport via diffusion  extracellular to periplasm
   Vanillate [extracellular space] <=> Vanillate [periplasm]